# Nucleotide excision repair - Fusobacterium watanabei
KEGG pathway fwt03420
Organism: Fusobacterium watanabei (Prokaryotes > Bacteria > Fusobacteriota > Fusobacterium)
Projected from a reference pathway through KEGG orthologs, so not all of it need apply to this organism.
Only part of this genome's gene assignments is listed here.
Class: Genetic Information Processing > Replication and repair

Genes
  ligA (CCUG74246_01605): DNA ligase (NAD+) [K01972; EC 6.5.1.2]
  uvrB (CCUG74246_04065): excinuclease ABC subunit B [K03702]
